MapMan bin: Photosynthesis > photophosphorylation > chlororespiration > NADH dehydrogenase-like (NDH) complex > assembly and maintenance > assembly factor (CRR7)
Species: Erigeron canadensis
Database: MapMan bin assignment (PLAZA 5.0)
Identifier: 1.1.8.1.6.6
Parent bin: Photosynthesis > photophosphorylation > chlororespiration > NADH dehydrogenase-like (NDH) complex > assembly and maintenance

Genes assigned to this bin (1):
- ECA238G4035
